Organism: Ketogulonicigenium vulgare WSH-001. Proteins placed by automatic annotation (unreviewed entries).

Sub-pathway: L-valine from pyruvate
Step 1 of 4: acetolactate synthase (EC 2.2.1.6). Genes: ilvH (KVU_0677, F9Y480), ilvB (KVU_0678, F9Y481)
  2 pyruvate + H(+) = (2S)-2-acetolactate + CO2 [RHEA:25249]
Step 2 of 4: ketol-acid reductoisomerase (NADP(+)) (EC 1.1.1.86); ketol-acid reductoisomerase [NAD(P)(+)] (EC 1.1.1.383). Genes: ilvC (KVU_0509, F9Y3A7)
  (2R)-2,3-dihydroxy-3-methylbutanoate + NADP(+) = (2S)-2-acetolactate + NADPH + H(+) [RHEA:22068]
  (2R,3R)-2,3-dihydroxy-3-methylpentanoate + NADP(+) = (S)-2-ethyl-2-hydroxy-3-oxobutanoate + NADPH + H(+) [RHEA:13493]
Step 3 of 4: dihydroxy-acid dehydratase (EC 4.2.1.9). Genes: ilvD (KVU_0046, F9Y7R9)
  (2R)-2,3-dihydroxy-3-methylbutanoate = 3-methyl-2-oxobutanoate + H2O [RHEA:24809]
  (2R,3R)-2,3-dihydroxy-3-methylpentanoate = (S)-3-methyl-2-oxopentanoate + H2O [RHEA:27694]
Step 4 of 4: branched-chain-amino-acid transaminase (EC 2.6.1.42). Genes: ilvE (KVU_2273, F9Y6J2)
  L-leucine + 2-oxoglutarate = 4-methyl-2-oxopentanoate + L-glutamate [RHEA:18321]
  L-valine + 2-oxoglutarate = 3-methyl-2-oxobutanoate + L-glutamate [RHEA:24813]
  L-isoleucine + 2-oxoglutarate = (S)-3-methyl-2-oxopentanoate + L-glutamate [RHEA:24801]
Step 4 of 4: branched-chain-amino-acid transaminase (EC 2.6.1.42). Genes: ilvE (KVU_PA0188, F9YB53)
  L-isoleucine + 2-oxoglutarate = (S)-3-methyl-2-oxopentanoate + L-glutamate [RHEA:24801]
  L-valine + 2-oxoglutarate = 3-methyl-2-oxobutanoate + L-glutamate [RHEA:24813]
  L-leucine + 2-oxoglutarate = 4-methyl-2-oxopentanoate + L-glutamate [RHEA:18321]

Pathway: L-valine biosynthesis (amino-acid biosynthesis) in Ketogulonicigenium vulgare WSH-001.
